One subsystem of EMBL GEMs Aeromonas simiae CIP 107798, a genome-scale metabolic model of Aeromonas simiae CIP 107798: 43 reactions and 69 genes.
The model file names no subsystems; reactions are grouped by the subsystem or pathway that their identifiers have in BiGG, VMH, KEGG or MetaCyc, so a group may be only a fragment of its pathway.

1. ATP synthase (four protons for one ATP) (periplasm), EC 3.6.3.14
   ADP [cytosol] + Phosphate [cytosol] + 4 H+ [periplasm] => ATP [cytosol] + 3 H+ [cytosol] + H2O [cytosol]
   Genes: WP_042047664.1 and WP_042047666.1 and WP_042047667.1 and WP_042047668.1 and WP_042047669.1 and WP_042047670.1 and WP_042047671.1 and WP_042047672.1

2. Cytochrome oxidase bd (ubiquinol-8: 2 protons)
   2 H+ [cytosol] + 0.5 O2 [cytosol] + Ubiquinol-8 [cytosol] => H2O [cytosol] + Ubiquinone-8 [cytosol] + 2 H+ [extracellular space]
   Genes: WP_042046965.1 and WP_042046966.1

3. Cytochrome oxidase bd (ubiquinol-8: 2 protons) (periplasm)
   2 H+ [cytosol] + 0.5 O2 [cytosol] + Ubiquinol-8 [cytosol] => H2O [cytosol] + Ubiquinone-8 [cytosol] + 2 H+ [periplasm]
   Genes: WP_042046965.1 and WP_042046966.1

4. Cytochrome oxidase bo3 (ubiquinol-8: 2.5 protons)
   2.5 H+ [cytosol] + 0.5 O2 [cytosol] + Ubiquinol-8 [cytosol] => H2O [cytosol] + Ubiquinone-8 [cytosol] + 2.5 H+ [extracellular space]
   Genes: WP_042045324.1 and WP_042045325.1 and WP_042045326.1 and WP_084214699.1

5. Cytochrome oxidase bo3 (ubiquinol-8: 4 protons) (periplasm)
   4 H+ [cytosol] + 0.5 O2 [cytosol] + Ubiquinol-8 [cytosol] => H2O [cytosol] + Ubiquinone-8 [cytosol] + 4 H+ [periplasm]
   Genes: WP_042045324.1 and WP_042045325.1 and WP_042045326.1 and WP_084214699.1

6. Glycerol-3-phosphate dehydrogenase (ubiquinone-8)
   Glycerol 3-phosphate + Ubiquinone-8 => Dihydroxyacetone phosphate + Ubiquinol-8  (cytosol)
   Genes: WP_042045750.1 or (WP_042045625.1 and WP_042045626.1) or (WP_042045625.1 and WP_042045626.1 and WP_042045674.1)

7. Hydrogenase (ubiquinone-8: 2 protons)
   2 H+ [cytosol] + H2 [cytosol] + Ubiquinone-8 [cytosol] => Ubiquinol-8 [cytosol] + 2 H+ [extracellular space]
   Genes: WP_042044496.1 and WP_042044499.1

8. Hydrogenase (ubiquinone-8: 2 protons) (periplasm)
   2 H+ [cytosol] + H2 [cytosol] + Ubiquinone-8 [cytosol] => Ubiquinol-8 [cytosol] + 2 H+ [periplasm]
   Genes: (WP_042044496.1 and WP_042044499.1) or (WP_042044496.1 and WP_042044497.1 and WP_042044498.1 and WP_042044499.1)

9. L-Lactate dehydrogenase (ubiquinone), EC 1.1.2.3
   L-Lactate + Ubiquinone-8 => Pyruvate + Ubiquinol-8  (cytosol)
   Genes: WP_042045594.1 and WP_042049023.1 and WP_084214713.1

10. NADH dehydrogenase (ubiquinone-8 & 3 protons) (periplasm), EC 1.6.5.3
   4 H+ [cytosol] + Nicotinamide adenine dinucleotide - reduced [cytosol] + Ubiquinone-8 [cytosol] => Nicotinamide adenine dinucleotide [cytosol] + Ubiquinol-8 [cytosol] + 3 H+ [periplasm]
   Genes: WP_042048565.1 and WP_042048566.1 and WP_042048569.1 and WP_042048570.1 and WP_042048571.1 and WP_042048572.1 and WP_042048574.1 and WP_042048575.1 and WP_042048577.1 and WP_042048578.1 and WP_042048579.1 and WP_042048591.1 and WP_084214849.1

11. NADH dehydrogenase (ubiquinone-8 )
   H+ + Nicotinamide adenine dinucleotide - reduced + Ubiquinone-8 => Nicotinamide adenine dinucleotide + Ubiquinol-8  (cytosol)
   Genes: WP_042048185.1

12. NADPH Quinone Reductase (Ubiquinone-8)
   H+ + Nicotinamide adenine dinucleotide phosphate - reduced + Ubiquinone-8 => Nicotinamide adenine dinucleotide phosphate + Ubiquinol-8  (cytosol)
   Genes: WP_042045530.1 or WP_042048361.1

13. NAD transhydrogenase, EC 1.6.1.3
   Nicotinamide adenine dinucleotide + Nicotinamide adenine dinucleotide phosphate - reduced => Nicotinamide adenine dinucleotide - reduced + Nicotinamide adenine dinucleotide phosphate  (cytosol)
   Genes: WP_042044947.1 and WP_042044948.1

14. Nitrite Reductase (NADH), EC 1.7.1.4
   5 H+ + 3 Nicotinamide adenine dinucleotide - reduced + Nitrite => 2 H2O + 3 Nicotinamide adenine dinucleotide + Ammonium  (cytosol)
   Genes: (WP_042048049.1 and WP_042048050.1) or (WP_042048281.1 and WP_052449510.1)

15. Succinate dehyrdogenase
   Flavin adenine dinucleotide reduced + Ubiquinone-8 => Flavin adenine dinucleotide oxidized + Ubiquinol-8  (cytosol)
   Genes: WP_042048177.1 and WP_042048178.1 and WP_042048179.1 and WP_042048180.1

16. Tetrathionate Dehydrogenase ubiquinone 8  periplasm
   Ubiquinol-8 [cytosol] + Tetrathionate [periplasm] => Ubiquinone-8 [cytosol] + 2 H+ [periplasm] + 2 Thiosulfate [periplasm]

17. NAD(P) transhydrogenase, EC 1.6.1.1
   Nicotinamide adenine dinucleotide - reduced [cytosol] + Nicotinamide adenine dinucleotide phosphate [cytosol] + 2 H+ [extracellular space] => 2 H+ [cytosol] + Nicotinamide adenine dinucleotide [cytosol] + Nicotinamide adenine dinucleotide phosphate - reduced [cytosol]
   Genes: WP_042044947.1 and WP_042044948.1

18. NAD(P) transhydrogenase (periplasm), EC 1.6.1.1
   Nicotinamide adenine dinucleotide - reduced [cytosol] + Nicotinamide adenine dinucleotide phosphate [cytosol] + 2 H+ [periplasm] => 2 H+ [cytosol] + Nicotinamide adenine dinucleotide [cytosol] + Nicotinamide adenine dinucleotide phosphate - reduced [cytosol]
   Genes: WP_042044947.1 and WP_042044948.1

19. Thioredoxin reductase (NADPH), EC 1.8.1.9
   H+ + Nicotinamide adenine dinucleotide phosphate - reduced + Oxidized thioredoxin => Nicotinamide adenine dinucleotide phosphate + Reduced thioredoxin  (cytosol)
   Genes: WP_042044722.1 or WP_042045180.1 or WP_042047445.1 or (WP_042045180.1 and WP_042047445.1) or (WP_042047445.1 and WP_042047643.1)

20. CYO1b
   0.5 O2 + 2 Ferrocytochrome c C42H53FeN8O6S2 => H2O + 2 Ferricytochrome c  (cytosol)
   Genes: WP_042045215.1 and WP_042045216.1 and WP_042045217.1 and WP_042045218.1

21. CYO1 KT
   2 H+ [cytosol] + Ubiquinol-8 [cytosol] + 2 Ferricytochrome c [cytosol] => Ubiquinone-8 [cytosol] + 2 H+ [periplasm] + 2 Ferrocytochrome c C42H53FeN8O6S2 [cytosol]
   Genes: WP_042045442.1 and WP_042045443.1 and WP_042045444.1

22. Cytochrome oxidase bd (menaquinol-8: 2 protons) (periplasm)
   2 H+ [cytosol] + Menaquinol 8 [cytosol] + 0.5 O2 [cytosol] => H2O [cytosol] + Menaquinone 8 [cytosol] + 2 H+ [periplasm]
   Genes: WP_042046965.1 and WP_042046966.1

23. Glycerol-3-phosphate dehydrogenase (menaquinone-8)
   Glycerol 3-phosphate + Menaquinone 8 => Dihydroxyacetone phosphate + Menaquinol 8  (cytosol)
   Genes: (WP_042045625.1 and WP_042045626.1) or (WP_042045625.1 and WP_042045626.1 and WP_042045674.1)

24. Dimethyl sulfoxide reductase (Menaquinol 8)
   Menaquinol 8 [cytosol] + Dimethyl sulfoxide [extracellular space] => Menaquinone 8 [cytosol] + Dimethyl sulfide [extracellular space] + H2O [extracellular space]
   Genes: WP_042045949.1 and WP_042046064.1

25. Hydrogenase (menaquinone8: 2 protons) (periplasm)
   2 H+ [cytosol] + H2 [cytosol] + Menaquinone 8 [cytosol] => Menaquinol 8 [cytosol] + 2 H+ [periplasm]
   Genes: (WP_042044496.1 and WP_042044499.1) or (WP_042044496.1 and WP_042044497.1 and WP_042044498.1 and WP_042044499.1)

26. Dimethyl sulfoxide reductase (Menaquinol 8) (periplasm)
   Menaquinol 8 [cytosol] + Dimethyl sulfoxide [periplasm] => Menaquinone 8 [cytosol] + Dimethyl sulfide [periplasm] + H2O [periplasm]
   Genes: WP_042045949.1 and WP_042046064.1

27. L-Lactate dehydrogenase (menaquinone), EC 1.1.2.3
   L-Lactate + Menaquinone 8 => Menaquinol 8 + Pyruvate  (cytosol)
   Genes: WP_042045594.1 and WP_042049023.1 and WP_084214713.1

28. Trimethylamine N-oxide reductase (menaquinol 8)
   Menaquinol 8 [cytosol] + H+ [extracellular space] + Trimethylamine N-oxide [extracellular space] => Menaquinone 8 [cytosol] + H2O [extracellular space] + Trimethylamine [extracellular space]
   Genes: WP_042045949.1 and WP_042046064.1

29. NADH dehydrogenase (menaquinone-8 & 0 protons)
   H+ + Menaquinone 8 + Nicotinamide adenine dinucleotide - reduced => Menaquinol 8 + Nicotinamide adenine dinucleotide  (cytosol)
   Genes: WP_042048185.1 or WP_042048189.1

30. Trimethylamine N-oxide reductase (menaquinol 8) (periplasm)
   Menaquinol 8 [cytosol] + H+ [periplasm] + Trimethylamine N-oxide [periplasm] => Menaquinone 8 [cytosol] + H2O [periplasm] + Trimethylamine [periplasm]
   Genes: WP_042045949.1 and WP_042046064.1

31. NADH dehydrogenase (menaquinone-8 & 3 protons) (periplasm), EC 1.6.5.3
   4 H+ [cytosol] + Menaquinone 8 [cytosol] + Nicotinamide adenine dinucleotide - reduced [cytosol] => Menaquinol 8 [cytosol] + Nicotinamide adenine dinucleotide [cytosol] + 3 H+ [periplasm]
   Genes: WP_042048565.1 and WP_042048566.1 and WP_042048569.1 and WP_042048570.1 and WP_042048571.1 and WP_042048572.1 and WP_042048574.1 and WP_042048575.1 and WP_042048577.1 and WP_042048578.1 and WP_042048579.1 and WP_042048591.1 and WP_084214849.1

32. NADPH Quinone Reductase (Menaquinone-8)
   H+ + Menaquinone 8 + Nicotinamide adenine dinucleotide phosphate - reduced => Menaquinol 8 + Nicotinamide adenine dinucleotide phosphate  (cytosol)
   Genes: WP_042048189.1

33. Dimethyl sulfoxide reductase (Demethylmenaquinol 8)
   2-Demethylmenaquinol 8 [cytosol] + Dimethyl sulfoxide [extracellular space] => 2-Demethylmenaquinone 8 [cytosol] + Dimethyl sulfide [extracellular space] + H2O [extracellular space]
   Genes: WP_042045949.1 and WP_042046064.1

34. Glycerol-3-phosphate dehydrogenase (demethylmenaquinone-8), EC 1.1.99.5
   2-Demethylmenaquinone 8 + Glycerol 3-phosphate => 2-Demethylmenaquinol 8 + Dihydroxyacetone phosphate  (cytosol)
   Genes: (WP_042045625.1 and WP_042045626.1) or (WP_042045625.1 and WP_042045626.1 and WP_042045674.1)

35. Dimethyl sulfoxide reductase (Demethylmenaquinol 8) (periplasm)
   2-Demethylmenaquinol 8 [cytosol] + Dimethyl sulfoxide [periplasm] => 2-Demethylmenaquinone 8 [cytosol] + Dimethyl sulfide [periplasm] + H2O [periplasm]
   Genes: WP_042045949.1 and WP_042046064.1

36. Hydrogenase (Demethylmenaquinone-8: 2 protons), EC 1.18.99.1
   2-Demethylmenaquinone 8 [cytosol] + 2 H+ [cytosol] + H2 [cytosol] => 2-Demethylmenaquinol 8 [cytosol] + 2 H+ [extracellular space]
   Genes: WP_042044496.1 and WP_042044499.1

37. Trimethylamine N-oxide reductase (demethylmenaquinol 8)
   2-Demethylmenaquinol 8 [cytosol] + H+ [extracellular space] + Trimethylamine N-oxide [extracellular space] => 2-Demethylmenaquinone 8 [cytosol] + H2O [extracellular space] + Trimethylamine [extracellular space]
   Genes: WP_042045949.1 and WP_042046064.1

38. Hydrogenase (Demethylmenaquinone-8: 2 protons) (periplasm), EC 1.18.99.1
   2-Demethylmenaquinone 8 [cytosol] + 2 H+ [cytosol] + H2 [cytosol] => 2-Demethylmenaquinol 8 [cytosol] + 2 H+ [periplasm]
   Genes: (WP_042044496.1 and WP_042044499.1) or (WP_042044496.1 and WP_042044497.1 and WP_042044498.1 and WP_042044499.1)

39. Trimethylamine N-oxide reductase (demethylmenaquinol 8) (periplasm)
   2-Demethylmenaquinol 8 [cytosol] + H+ [periplasm] + Trimethylamine N-oxide [periplasm] => 2-Demethylmenaquinone 8 [cytosol] + H2O [periplasm] + Trimethylamine [periplasm]
   Genes: WP_042045949.1 and WP_042046064.1

40. NADH dehydrogenase (demethylmenaquinone-8 & 3 protons) (periplasm), EC 1.6.5.3
   2-Demethylmenaquinone 8 [cytosol] + 4 H+ [cytosol] + Nicotinamide adenine dinucleotide - reduced [cytosol] => 2-Demethylmenaquinol 8 [cytosol] + Nicotinamide adenine dinucleotide [cytosol] + 3 H+ [periplasm]
   Genes: WP_042048565.1 and WP_042048566.1 and WP_042048569.1 and WP_042048570.1 and WP_042048571.1 and WP_042048572.1 and WP_042048574.1 and WP_042048575.1 and WP_042048577.1 and WP_042048578.1 and WP_042048579.1 and WP_042048591.1 and WP_084214849.1

41. NADH dehydrogenase (demethylmenaquinone-8 & 0 protons)
   2-Demethylmenaquinone 8 + H+ + Nicotinamide adenine dinucleotide - reduced => 2-Demethylmenaquinol 8 + Nicotinamide adenine dinucleotide  (cytosol)
   Genes: WP_042048185.1

42. Fumarate reductase
   Fumarate + Ubiquinol-8 => Ubiquinone-8 + Succinate  (cytosol)
   Genes: WP_042048741.1 and WP_042048742.1 and WP_042048743.1 and WP_042048744.1

43. Succinate dehydrogenase (irreversible)
   Ubiquinone-8 + Succinate => Fumarate + Ubiquinol-8  (cytosol)
   Genes: WP_042048177.1 and WP_042048178.1 and WP_042048179.1 and WP_042048180.1

Genes: WP_042047664.1, WP_042047666.1, WP_042047667.1, WP_042047668.1, WP_042047669.1, WP_042047670.1, WP_042047671.1, WP_042047672.1, WP_042045215.1, WP_042045216.1, WP_042045217.1, WP_042045218.1, WP_042045442.1, WP_042045443.1, WP_042045444.1, WP_042046965.1, WP_042046966.1, WP_042045324.1, WP_042045325.1, WP_042045326.1, WP_084214699.1, WP_042045949.1, WP_042046064.1, WP_042048741.1, WP_042048742.1, WP_042048743.1, WP_042048744.1, WP_042045750.1, WP_042045625.1, WP_042045626.1, WP_042045674.1, WP_042044496.1, WP_042044499.1, WP_042044497.1, WP_042044498.1, WP_042045594.1, WP_042049023.1, WP_084214713.1, WP_042048185.1, WP_042048189.1, WP_042048565.1, WP_042048566.1, WP_042048569.1, WP_042048570.1, WP_042048571.1, WP_042048572.1, WP_042048574.1, WP_042048575.1, WP_042048577.1, WP_042048578.1, WP_042048579.1, WP_042048591.1, WP_084214849.1, WP_042045530.1, WP_042048361.1, WP_042044947.1, WP_042044948.1, WP_042048049.1, WP_042048050.1, WP_042048281.1, WP_052449510.1, WP_042048177.1, WP_042048178.1, WP_042048179.1, WP_042048180.1, WP_042044722.1, WP_042045180.1, WP_042047445.1, WP_042047643.1

Subsystem: Oxidative Phosphorylation